Peptidoglycan biosynthesis in Novosphingobium kunmingense

Class: Cell wall biogenesis. Proteins placed by automatic annotation (unreviewed entries).

Member: D-alanine--D-alanine ligase (EC 6.3.2.4). Genes: ddl (B0I00_1812, A0A2N0HKW1)
  2 D-alanine + ATP = D-alanyl-D-alanine + ADP + phosphate + H(+) [RHEA:11224]
Member: UDP-N-acetylmuramate dehydrogenase (EC 1.3.1.98). Genes: murB (B0I00_1811, A0A2N0HL38)
  UDP-N-acetyl-alpha-D-muramate + NADP(+) = UDP-N-acetyl-3-O-(1-carboxyvinyl)-alpha-D-glucosamine + NADPH + H(+) [RHEA:12248]
Member: glutamate racemase (EC 5.1.1.3). Genes: murI (B0I00_0916, A0A2N0I3H3)
  L-glutamate = D-glutamate [RHEA:12813]
Member: UDP-N-acetylmuramoyl-L-alanine--D-glutamate ligase (EC 6.3.2.9). Genes: murD (B0I00_1807, A0A2N0HKT8)
  UDP-N-acetyl-alpha-D-muramoyl-L-alanine + D-glutamate + ATP = UDP-N-acetyl-alpha-D-muramoyl-L-alanyl-D-glutamate + ADP + phosphate + H(+) [RHEA:16429]
Member: UDP-N-acetylglucosamine 1-carboxyvinyltransferase (EC 2.5.1.7). Genes: murA (B0I00_1542, A0A2N0HK32)
  phosphoenolpyruvate + UDP-N-acetyl-alpha-D-glucosamine = UDP-N-acetyl-3-O-(1-carboxyvinyl)-alpha-D-glucosamine + phosphate [RHEA:18681]
Member: UDP-N-acetylmuramate--L-alanine ligase (EC 6.3.2.8). Genes: murC (B0I00_1810, A0A2N0HKT9)
  UDP-N-acetyl-alpha-D-muramate + L-alanine + ATP = UDP-N-acetyl-alpha-D-muramoyl-L-alanine + ADP + phosphate + H(+) [RHEA:23372]
Member: UDP-N-acetylmuramoyl-L-alanyl-D-glutamate--2,6-diaminopimelate ligase (EC 6.3.2.13). Genes: murE (B0I00_1804, A0A2N0HL15)
  UDP-N-acetyl-alpha-D-muramoyl-L-alanyl-D-glutamate + meso-2,6-diaminopimelate + ATP = UDP-N-acetyl-alpha-D-muramoyl-L-alanyl-gamma-D-glutamyl-meso-2,6-diaminopimelate + ADP + phosphate + H(+) [RHEA:23676]
Member: peptidoglycan glycosyltransferase (EC 2.4.99.28). Genes: B0I00_1579 (A0A2N0HKE8), mtgA (B0I00_1691, A0A2N0HKH7), mrdB (B0I00_0601, A0A2N0I2J6), B0I00_0778 (A0A2N0I305)
  [GlcNAc-(1->4)-Mur2Ac(oyl-L-Ala-gamma-D-Glu-L-Lys-D-Ala-D-Ala)](n)-di-trans,octa-cis-undecaprenyl diphosphate + beta-D-GlcNAc-(1->4)-Mur2Ac(oyl-L-Ala-gamma-D-Glu-L-Lys-D-Ala-D-Ala)-di-trans,octa-cis-undecaprenyl diphosphate = [GlcNAc-(1->4)-Mur2Ac(oyl-L-Ala-gamma-D-Glu-L-Lys-D-Ala-D-Ala)](n+1)-di-trans,octa-cis-undecaprenyl diphosphate + di-trans,octa-cis-undecaprenyl diphosphate + H(+) [RHEA:23708]
Member: UDP-N-acetylmuramoyl-tripeptide--D-alanyl-D-alanine ligase (EC 6.3.2.10). Genes: murF (B0I00_1805, A0A2N0HKY2)
  D-alanyl-D-alanine + UDP-N-acetyl-alpha-D-muramoyl-L-alanyl-gamma-D-glutamyl-meso-2,6-diaminopimelate + ATP = UDP-N-acetyl-alpha-D-muramoyl-L-alanyl-gamma-D-glutamyl-meso-2,6-diaminopimeloyl-D-alanyl-D-alanine + ADP + phosphate + H(+) [RHEA:28374]
Member: phospho-N-acetylmuramoyl-pentapeptide-transferase (EC 2.7.8.13). Genes: mraY (B0I00_1806, A0A2N0HKV6)
  UDP-N-acetyl-alpha-D-muramoyl-L-alanyl-gamma-D-glutamyl-meso-2,6-diaminopimeloyl-D-alanyl-D-alanine + di-trans,octa-cis-undecaprenyl phosphate = di-trans,octa-cis-undecaprenyl diphospho-N-acetyl-alpha-D-muramoyl-L-alanyl-D-glutamyl-meso-2,6-diaminopimeloyl-D-alanyl-D-alanine + UMP [RHEA:28386]
Member: undecaprenyldiphospho-muramoylpentapeptide beta-N-acetylglucosaminyltransferase (EC 2.4.1.227). Genes: murG (B0I00_1809, A0A2N0HKS9)
  di-trans,octa-cis-undecaprenyl diphospho-N-acetyl-alpha-D-muramoyl-L-alanyl-D-glutamyl-meso-2,6-diaminopimeloyl-D-alanyl-D-alanine + UDP-N-acetyl-alpha-D-glucosamine = di-trans,octa-cis-undecaprenyl diphospho-[N-acetyl-alpha-D-glucosaminyl-(1->4)]-N-acetyl-alpha-D-muramoyl-L-alanyl-D-glutamyl-meso-2,6-diaminopimeloyl-D-alanyl-D-alanine + UDP + H(+) [RHEA:31227]
Other members. Genes: B0I00_3366 (A0A2N0H326), murJ (B0I00_2246, A0A2N0H6T1), B0I00_2314 (A0A2N0H709), B0I00_1365 (A0A2N0HJM0), B0I00_0673 (A0A2N0I2R3)
